Organism: Alkalihalophilus pseudofirmus OF4. Proteins placed by automatic annotation (unreviewed entries).

Sub-pathway: S-adenosyl-L-methionine from L-methionine
Step 1 of 1: methionine adenosyltransferase (EC 2.5.1.6). Genes: metK (BpOF4_04140, D3FXQ7)
  L-methionine + ATP + H2O = S-adenosyl-L-methionine + phosphate + diphosphate [RHEA:21080]

Pathway: S-adenosyl-L-methionine biosynthesis (amino-acid biosynthesis) in Alkalihalophilus pseudofirmus OF4.
